# Bacterial chemotaxis - Bradyrhizobium canariense
KEGG pathway bcan02030
Organism: Bradyrhizobium canariense (Prokaryotes > Bacteria > Alphaproteobacteria > Bradyrhizobium)
The steps and any description are KEGG's general ones. This genome's genes are matched to them by orthology.
Class: Cellular Processes > Cell motility

Chemotaxis is the process by which cells sense chemical gradients in their environment and then move towards more favorable conditions. In chemotaxis, events at the receptors control autophosphorylation of the CheA histidine kinase, and the phosphohistidine is the substrate for the response regulator CheY, which catalyzes the transfer of the phosphoryl group to a conserved aspartate. The resulting CheY-P can interact with the switch mechanism in the motor. This interaction causes a change in behavior, such as in direction or speed of rotation of flagella.

Interactions and regulation (reference wiring, genes placed by orthology)
  Key: -> activation, -| inhibition, => induced expression, =| repressed expression, --- binding, -+- dissociation, ..> indirect effect, -/- lost interaction, ... state change.
  BcanWSM471_02300 [cheA]/BcanWSM471_09110 [cheA] -> BcanWSM471_02310 [cheY] group (BcanWSM471_02310 [cheY], BcanWSM471_02325 [cheY], BcanWSM471_09120 [cheY], BcanWSM471_32890 [cheY]); BcanWSM471_09125 [cheB] group (BcanWSM471_09125 [cheB], BcanWSM471_14055 [cheB], BcanWSM471_23185 [cheB], BcanWSM471_23175 [cheBR]) (phosphorylation)
  BcanWSM471_09125 [cheB] group -> BcanWSM471_00160 [mcp] group (BcanWSM471_00160 [mcp], BcanWSM471_01850 [mcp], BcanWSM471_02565 [mcp], BcanWSM471_02570 [mcp], BcanWSM471_04565 [mcp], BcanWSM471_04680 [mcp], BcanWSM471_05165 [mcp], BcanWSM471_06155 [mcp], BcanWSM471_06510 [mcp], BcanWSM471_06515 [mcp], BcanWSM471_11615 [mcp], BcanWSM471_11825 [mcp], BcanWSM471_11830 [mcp], BcanWSM471_11835 [mcp], BcanWSM471_11840 [mcp], BcanWSM471_13955 [mcp], BcanWSM471_14165 [mcp], BcanWSM471_14245 [mcp], BcanWSM471_18320 [mcp], BcanWSM471_18925 [mcp], BcanWSM471_23500 [mcp], BcanWSM471_30815 [mcp], BcanWSM471_31260 [mcp], BcanWSM471_31305 [mcp], BcanWSM471_32055 [mcp], BcanWSM471_34960 [mcp], BcanWSM471_36185 [mcp]); BcanWSM471_13960 [aer] (demethylation, inhibition)
  BcanWSM471_13960 [aer] -> the complex of BcanWSM471_02305 [cheW]/BcanWSM471_09115 [cheW] + BcanWSM471_02300 [cheA]/BcanWSM471_09110 [cheA]
  BcanWSM471_00160 [mcp] group -> the complex of BcanWSM471_02305 [cheW]/BcanWSM471_09115 [cheW] + BcanWSM471_02300 [cheA]/BcanWSM471_09110 [cheA]
  BcanWSM471_02310 [cheY] group ..> the complex of fliN + fliM/BcanWSM471_30315 [fliM] + fliG
  the complex of fliN + fliM/BcanWSM471_30315 [fliM] + fliG ..> the complex of motA/BcanWSM471_16430 [motA] + BcanWSM471_16435 [motB]/BcanWSM471_30220 [motB]
  BcanWSM471_02315 [cheR]/BcanWSM471_09130 [cheR]/BcanWSM471_23175 [cheBR] -> BcanWSM471_00160 [mcp] group; BcanWSM471_13960 [aer] (methylation, inhibition)
  BcanWSM471_33085 [cheZ] -| BcanWSM471_02310 [cheY] group (dephosphorylation)
  fliN -| BcanWSM471_02310 [cheY] group (dephosphorylation)
  D-Ribose -> BcanWSM471_04525 [rbsB] group (BcanWSM471_04525 [rbsB], BcanWSM471_12755 [rbsB], BcanWSM471_12830 [rbsB], BcanWSM471_15725 [rbsB], BcanWSM471_16110 [rbsB], BcanWSM471_21795 [rbsB])

Genes
  BcanWSM471_00160: PAS domain-containing methyl-accepting chemotaxis protein [K03406]
  BcanWSM471_01850: PAS domain-containing methyl-accepting chemotaxis protein [K03406]
  BcanWSM471_02565: methyl-accepting chemotaxis protein [K03406]
  BcanWSM471_02570: methyl-accepting chemotaxis protein [K03406]
  BcanWSM471_04565: methyl-accepting chemotaxis protein [K03406]
  BcanWSM471_04680: methyl-accepting chemotaxis protein [K03406]
  BcanWSM471_05165: methyl-accepting chemotaxis protein [K03406]
  BcanWSM471_06155: methyl-accepting chemotaxis protein [K03406]
  BcanWSM471_06510: methyl-accepting chemotaxis protein [K03406]
  BcanWSM471_06515: methyl-accepting chemotaxis protein [K03406]
  BcanWSM471_11615: methyl-accepting chemotaxis protein [K03406]
  BcanWSM471_11825: methyl-accepting chemotaxis protein [K03406]
  BcanWSM471_11830: methyl-accepting chemotaxis protein [K03406]
  BcanWSM471_11835: methyl-accepting chemotaxis protein [K03406]
  BcanWSM471_11840: methyl-accepting chemotaxis protein [K03406]
  BcanWSM471_13955: methyl-accepting chemotaxis protein [K03406]
  BcanWSM471_14165: methyl-accepting chemotaxis protein [K03406]
  BcanWSM471_14245: methyl-accepting chemotaxis protein [K03406]
  BcanWSM471_18320: methyl-accepting chemotaxis protein [K03406]
  BcanWSM471_18925: methyl-accepting chemotaxis protein [K03406]
  BcanWSM471_23500: Cache 3/Cache 2 fusion domain-containing protein [K03406]
  BcanWSM471_30815: methyl-accepting chemotaxis protein [K03406]
  BcanWSM471_31260: PAS domain-containing methyl-accepting chemotaxis protein [K03406]
  BcanWSM471_31305: methyl-accepting chemotaxis protein [K03406]
  BcanWSM471_32055: cache domain-containing protein [K03406]
  BcanWSM471_34960: methyl-accepting chemotaxis protein [K03406]
  BcanWSM471_36185: methyl-accepting chemotaxis protein [K03406]
  BcanWSM471_13960: methyl-accepting chemotaxis protein [K03776]
  BcanWSM471_04525: sugar-binding protein [K10439]
  BcanWSM471_12755: sugar-binding protein [K10439]
  BcanWSM471_12830: ABC transporter substrate-binding protein [K10439]
  BcanWSM471_15725: sugar ABC transporter substrate-binding protein [K10439]
  BcanWSM471_16110: ABC transporter substrate-binding protein [K10439]
  BcanWSM471_21795: sugar ABC transporter substrate-binding protein [K10439]
  BcanWSM471_02300: hybrid sensor histidine kinase/response regulator [K03407; EC 2.7.13.3]
  BcanWSM471_09110: hybrid sensor histidine kinase/response regulator [K03407; EC 2.7.13.3]
  BcanWSM471_02305: chemotaxis protein CheW [K03408]
  BcanWSM471_09115: chemotaxis protein CheW [K03408]
  BcanWSM471_02310: response regulator [K03413]
  BcanWSM471_02325: response regulator [K03413]
  BcanWSM471_09120: response regulator [K03413]
  BcanWSM471_32890: response regulator [K03413]
  BcanWSM471_33085: protein phosphatase CheZ [K03414]
  BcanWSM471_09125: chemotaxis response regulator protein-glutamate methylesterase [K03412; EC 3.1.1.61, 3.5.1.44]
  BcanWSM471_14055: chemotaxis protein CheB [K03412; EC 3.1.1.61, 3.5.1.44]
  BcanWSM471_23185: chemotaxis protein CheB [K03412; EC 3.1.1.61, 3.5.1.44]
  BcanWSM471_23175: PAS domain-containing protein [K13924; EC 2.1.1.80, 3.1.1.61]
  BcanWSM471_02315: protein-glutamate O-methyltransferase CheR [K00575; EC 2.1.1.80]
  BcanWSM471_09130: protein-glutamate O-methyltransferase CheR [K00575; EC 2.1.1.80]
  fliG (BcanWSM471_30300): flagellar motor switch protein FliG [K02410]
  fliG (BcanWSM471_30595): flagellar motor switch protein FliG [K02410]
  fliM (BcanWSM471_25840): flagellar motor switch protein FliM [K02416]
  BcanWSM471_30315: FliM/FliN family flagellar motor switch protein [K02416]
  fliN (BcanWSM471_23235): flagellar motor switch protein FliN [K02417]
  fliN (BcanWSM471_30305): flagellar motor switch protein FliN [K02417]
  fliN (BcanWSM471_30605): flagellar motor switch protein FliN [K02417]
  BcanWSM471_16430: MotA/TolQ/ExbB proton channel family protein [K02556]
  motA (BcanWSM471_30320): flagellar motor stator protein MotA [K02556]
  BcanWSM471_16435: flagellar motor protein MotB [K02557]
  BcanWSM471_30220: MotB family protein [K02557]
